MapMan bin: Solute transport > carrier-mediated transport > IT superfamily > DASS family
Species: Prasinoderma coloniale
Database: MapMan bin assignment (PLAZA 5.0)
Identifier: 24.2.7.1
Parent bin: Solute transport > carrier-mediated transport > IT superfamily
Child terms with annotated genes: Solute transport > carrier-mediated transport > IT superfamily > DASS family > dicarboxylate:malate antiporter (DIT) (3)

Solute transport > carrier-mediated transport > IT superfamily > DASS family > dicarboxylate:malate antiporter (DIT) (3):
PRCOL_00001596, PRCOL_00003401, PRCOL_00005925
